Organism: Siphonobacter curvatus. Proteins placed by automatic annotation (unreviewed entries).

Sub-pathway: heme O from protoheme
Step 1 of 1: heme o synthase (EC 2.5.1.141). Genes: cyoE (C5O19_23055, A0A2S7IFW9)
  heme b + (2E,6E)-farnesyl diphosphate + H2O = Fe(II)-heme o + diphosphate [RHEA:28070]

Pathway: heme O biosynthesis (porphyrin-containing compound metabolism) in Siphonobacter curvatus.
